Ergosterol biosynthesis in Trichoderma gamsii

Class: Steroid metabolism. Proteins placed by automatic annotation (unreviewed entries).

Other members. Genes: TGAM01_v200573 (A0A2P5A0U1)
